# Novobiocin biosynthesis - Picosynechococcus sp. PCC 7002
KEGG pathway syp00401
Organism: Picosynechococcus sp. PCC 7002 (Prokaryotes > Bacteria > Cyanobacteriota > Picosynechococcus)
Derived from the reference map by orthology, which does not show that the pathway is active here.
Class: Metabolism > Biosynthesis of other secondary metabolites

Reactions:
L-Tyrosine <=> 3-(4-Hydroxyphenyl)pyruvate. L-Tyrosine + 2-Oxoglutarate <=> 3-(4-Hydroxyphenyl)pyruvate + L-Glutamate (R00734, EC 2.6.1.1, 2.6.1.9). Catalysed by aspartate aminotransferase: aspC (SYNPCC7002_A0512); histidinol-phosphate aminotransferase: hisC (SYNPCC7002_A0511).

Compounds on the reference map, across all species:
L-Tyrosine; L-Proline; Prephenate; 3-(4-Hydroxyphenyl)pyruvate; Coumermycin A1; Novobiocin; Clorobiocin; 3-Dimethylallyl-4-hydroxyphenylpyruvate; 3-Dimethylallyl-4-hydroxymandelic acid; 3-Dimethylallyl-4-hydroxybenzoate; 3-Dimethylallyl-4-hydroxybenzaldehyde; 3-Dimethylallyl-beta-hydroxy-L-tyrosyl-[pcp]; L-Tyrosyl-[pcp]; beta-Hydroxy-L-tyrosyl-[pcp]; beta-Keto-L-tyrosyl-[pcp]; 2-Hydroxy-beta-keto-L-tyrosyl-[pcp]; 3-Amino-4,7-dihydroxycoumarin; 3-Amino-4,7-dihydroxy-8-chlorocoumarin; L-Prolyl-[pcp]; Chlorobiocic acid; Novclobiocin 105; Novclobiocin 104; Novobiocic acid; Demethyldecarbamoylnovobiocin; Decarbamoylnovobiocin; 3-Methylpyrrole-2,4-dicarboxylic acid; Coumermic acid; Coumermycin D; dTDP-5-dimethyl-L-lyxose; Pyrrole-2-carbonyl-[pcp]; 8-Demethylnovobiocic acid; 5-[[(4,7-Dihydroxy-2-oxo-2H-1-benzopyran-3-yl)amino]carbonyl]-4-methyl-1H-pyrrole-3-carboxylate

Drugs:
Coumermycin (USAN)

Related pathways:
Arginine and proline metabolism; Phenylalanine, tyrosine and tryptophan biosynthesis
